Peptidoglycan biosynthesis - Luteimonas sp. JM171
KEGG pathway luj00550
Organism: Luteimonas sp. JM171 (Prokaryotes > Bacteria > other Gammaproteobacteria > Luteimonas)
Projected from a reference pathway through KEGG orthologs, so not all of it need apply to this organism.
Only part of this genome's gene assignments is listed here.
Class: Metabolism > Glycan biosynthesis and metabolism

Reactions
- UDP-N-acetylmuramoyl-L-alanyl-D-glutamate => UDP-N-acetylmuramoyl-L-alanyl-gamma-D-glutamyl-meso-2,6-diaminopimelate. ATP + UDP-N-acetylmuramoyl-L-alanyl-D-glutamate + meso-2,6-Diaminoheptanedioate <=> ADP + Orthophosphate + UDP-N-acetylmuramoyl-L-alanyl-gamma-D-glutamyl-meso-2,6-diaminopimelate (R02788, EC 6.3.2.13). Catalysed by UDP-N-acetylmuramoyl-L-alanyl-D-glutamate--2,6-diaminopimelate ligase: BGP89_01805.
- UDP-N-acetylmuramoyl-L-alanine => UDP-N-acetyl-alpha-D-muramoyl-L-alanyl-L-glutamate. ATP + UDP-N-acetylmuramoyl-L-alanine + L-Glutamate <=> ADP + Orthophosphate + UDP-N-acetyl-alpha-D-muramoyl-L-alanyl-L-glutamate (R12272, EC 6.3.2.53). Catalysed by UDP-N-acetylmuramoyl-L-alanine---L-glutamate ligase: BGP89_08160.

Other genes on the map
- BGP89_01790: cell division protein FtsW [K03588; EC 2.4.99.28]
- BGP89_07715: monofunctional biosynthetic peptidoglycan transglycosylase [K03814; EC 2.4.99.28]
- BGP89_02450: penicillin-binding protein 2 [K05515; EC 3.4.16.4]
